Organism: Streptomyces spongiae. Proteins placed by automatic annotation (unreviewed entries).

Sub-pathway: CoA from (R)-pantothenate
Step 1 of 5: pantothenate kinase (EC 2.7.1.33). Genes: coaA (FNH08_17980, A0A5N8XJ25), coaX (FNH08_37080, A0A5N8XTM3)
  (R)-pantothenate + ATP = (R)-4'-phosphopantothenate + ADP + H(+) [RHEA:16373]
Step 3 of 5: phosphopantothenoylcysteine decarboxylase (EC 4.1.1.36); phosphopantothenate--cysteine ligase (CTP) (EC 6.3.2.5). Genes: coaBC (FNH08_19155, A0A5N8XKT4)
  N-[(R)-4-phosphopantothenoyl]-L-cysteine + H(+) = (R)-4'-phosphopantetheine + CO2 [RHEA:16793]
  (R)-4'-phosphopantothenate + L-cysteine + CTP = N-[(R)-4-phosphopantothenoyl]-L-cysteine + CMP + diphosphate + H(+) [RHEA:19397]
Step 4 of 5: pantetheine-phosphate adenylyltransferase (EC 2.7.7.3). Genes: coaD (FNH08_26860, A0A5N8XMG6)
  (R)-4'-phosphopantetheine + ATP + H(+) = 3'-dephospho-CoA + diphosphate [RHEA:19801]
Step 5 of 5: dephospho-CoA kinase (EC 2.7.1.24). Genes: coaE (FNH08_32465, A0A5N8XQJ8)
  3'-dephospho-CoA + ATP = ADP + CoA + H(+) [RHEA:18245]

Pathway: coenzyme A biosynthesis (cofactor biosynthesis) in Streptomyces spongiae.
